# BGIOSGA009049 targets (part 1 of 2)

Organism: Oryza sativa Indica Group
Source: PlantRegMap
Method: promoter scan with the factor's binding motif, no further support

Genes with the motif in their promoter (2422):
BGIOSGA026674, BGIOSGA020306, BGIOSGA025076, BGIOSGA015872, BGIOSGA033851, BGIOSGA020185, BGIOSGA028098, BGIOSGA010086, BGIOSGA011951, BGIOSGA010081, BGIOSGA002213, BGIOSGA030837, BGIOSGA018875, BGIOSGA016654, BGIOSGA026394, BGIOSGA020138, BGIOSGA001398, BGIOSGA030554, BGIOSGA005922, BGIOSGA005534, BGIOSGA035966, BGIOSGA028916, BGIOSGA019311, BGIOSGA008530, BGIOSGA027228,
BGIOSGA025935, BGIOSGA035700, BGIOSGA006028, BGIOSGA002210, BGIOSGA015330, BGIOSGA000926, BGIOSGA029919, BGIOSGA025288, BGIOSGA000596, BGIOSGA012909, BGIOSGA018751, BGIOSGA017993, BGIOSGA027647, BGIOSGA037765, BGIOSGA022058, BGIOSGA038101, BGIOSGA033152, BGIOSGA016296, BGIOSGA012513, BGIOSGA008038, BGIOSGA016046, BGIOSGA029013, BGIOSGA009895, BGIOSGA014728, BGIOSGA009188,
BGIOSGA033436, BGIOSGA011130, BGIOSGA033857, BGIOSGA017916, BGIOSGA031013, BGIOSGA027708, BGIOSGA001371, BGIOSGA032567, BGIOSGA002447, BGIOSGA025944, BGIOSGA038340, BGIOSGA025720, BGIOSGA013368, BGIOSGA028802, BGIOSGA006009, BGIOSGA011492, BGIOSGA032010, BGIOSGA024111, BGIOSGA029426, BGIOSGA023367, BGIOSGA032052, BGIOSGA035959, BGIOSGA013460, BGIOSGA013793, BGIOSGA009171,
BGIOSGA009572, BGIOSGA025300, BGIOSGA008225, BGIOSGA021980, BGIOSGA002438, BGIOSGA006736, BGIOSGA034272, BGIOSGA034218, BGIOSGA026952, BGIOSGA013801, BGIOSGA035835, BGIOSGA029425, BGIOSGA009090, BGIOSGA016117, BGIOSGA001111, BGIOSGA004384, BGIOSGA027468, BGIOSGA035782, BGIOSGA034343, BGIOSGA001194, BGIOSGA010862, BGIOSGA040587, BGIOSGA018029, BGIOSGA019058, BGIOSGA005280,
BGIOSGA005766, BGIOSGA028596, BGIOSGA006659, BGIOSGA023958, BGIOSGA031354, BGIOSGA002260, BGIOSGA010033, BGIOSGA033403, BGIOSGA015303, BGIOSGA009855, BGIOSGA020383, BGIOSGA031932, BGIOSGA002256, BGIOSGA021163, BGIOSGA033285, BGIOSGA033361, BGIOSGA027446, BGIOSGA033461, BGIOSGA015957, BGIOSGA018426, BGIOSGA024364, BGIOSGA018931, BGIOSGA014004, BGIOSGA004415, BGIOSGA020477,
BGIOSGA005054, BGIOSGA026850, BGIOSGA033891, BGIOSGA030781, BGIOSGA019193, BGIOSGA034458, BGIOSGA022955, BGIOSGA000425, BGIOSGA014884, BGIOSGA029047, BGIOSGA014202, BGIOSGA040561, BGIOSGA025320, BGIOSGA030050, BGIOSGA029327, BGIOSGA007343, BGIOSGA033324, BGIOSGA007157, BGIOSGA002530, BGIOSGA007914, BGIOSGA026185, BGIOSGA014377, BGIOSGA037849, BGIOSGA031409, BGIOSGA020761,
BGIOSGA014885, BGIOSGA012652, BGIOSGA031207, BGIOSGA003139, BGIOSGA001506, BGIOSGA035520, BGIOSGA013116, BGIOSGA008344, BGIOSGA008318, BGIOSGA025354, BGIOSGA012396, BGIOSGA027632, BGIOSGA019571, BGIOSGA019066, BGIOSGA011533, BGIOSGA036206, BGIOSGA034568, BGIOSGA017131, BGIOSGA030335, BGIOSGA023172, BGIOSGA031164, BGIOSGA015731, BGIOSGA024927, BGIOSGA032776, BGIOSGA013130,
BGIOSGA018221, BGIOSGA027949, BGIOSGA024312, BGIOSGA036560, BGIOSGA005258, BGIOSGA017926, BGIOSGA002832, BGIOSGA005793, BGIOSGA016437, BGIOSGA020065, BGIOSGA001201, BGIOSGA004974, BGIOSGA015369, BGIOSGA027212, BGIOSGA037997, BGIOSGA000703, BGIOSGA007227, BGIOSGA026069, BGIOSGA002561, BGIOSGA027968, BGIOSGA037712, BGIOSGA023124, BGIOSGA022263, BGIOSGA024929, BGIOSGA024229,
BGIOSGA003926, BGIOSGA014713, BGIOSGA010562, BGIOSGA034960, BGIOSGA035846, BGIOSGA000610, BGIOSGA012227, BGIOSGA015710, BGIOSGA009120, BGIOSGA004002, BGIOSGA001123, BGIOSGA032330, BGIOSGA030794, BGIOSGA003490, BGIOSGA030419, BGIOSGA030988, BGIOSGA007623, BGIOSGA006808, BGIOSGA028201, BGIOSGA006272, BGIOSGA008188, BGIOSGA030717, BGIOSGA030858, BGIOSGA033031, BGIOSGA033741,
BGIOSGA037034, BGIOSGA014754, BGIOSGA004058, BGIOSGA000635, BGIOSGA033423, BGIOSGA037432, BGIOSGA019134, BGIOSGA033161, BGIOSGA010048, BGIOSGA012755, BGIOSGA027691, BGIOSGA010220, BGIOSGA021210, BGIOSGA001058, BGIOSGA025439, BGIOSGA030636, BGIOSGA014748, BGIOSGA011311, BGIOSGA028936, BGIOSGA000744, BGIOSGA019998, BGIOSGA001177, BGIOSGA002618, BGIOSGA010047, BGIOSGA009583,
BGIOSGA000380, BGIOSGA002580, BGIOSGA011192, BGIOSGA040634, BGIOSGA022548, BGIOSGA021382, BGIOSGA028951, BGIOSGA025570, BGIOSGA020738, BGIOSGA013272, BGIOSGA017685, BGIOSGA018111, BGIOSGA036736, BGIOSGA025817, BGIOSGA024808, BGIOSGA033080, BGIOSGA018470, BGIOSGA029787, BGIOSGA022529, BGIOSGA030972, BGIOSGA033438, BGIOSGA021764, BGIOSGA033153, BGIOSGA006940, BGIOSGA030634,
BGIOSGA002718, BGIOSGA030263, BGIOSGA032509, BGIOSGA037214, BGIOSGA028742, BGIOSGA028270, BGIOSGA029619, BGIOSGA016365, BGIOSGA011969, BGIOSGA008434, BGIOSGA017589, BGIOSGA030274, BGIOSGA002167, BGIOSGA032098, BGIOSGA037372, BGIOSGA032113, BGIOSGA001728, BGIOSGA005429, BGIOSGA018005, BGIOSGA021290, BGIOSGA005518, BGIOSGA024428, BGIOSGA013496, BGIOSGA022258, BGIOSGA010374,
BGIOSGA030042, BGIOSGA028183, BGIOSGA027402, BGIOSGA020379, BGIOSGA021796, BGIOSGA001642, BGIOSGA033116, BGIOSGA002998, BGIOSGA008550, BGIOSGA040642, BGIOSGA023103, BGIOSGA012601, BGIOSGA001412, BGIOSGA030759, BGIOSGA032858, BGIOSGA006261, BGIOSGA010022, BGIOSGA030025, BGIOSGA026565, BGIOSGA023646, BGIOSGA018575, BGIOSGA023378, BGIOSGA037112, BGIOSGA012990, BGIOSGA007489,
BGIOSGA022542, BGIOSGA008332, BGIOSGA030293, BGIOSGA005667, BGIOSGA028551, BGIOSGA032377, BGIOSGA027740, BGIOSGA005792, BGIOSGA019068, BGIOSGA014667, BGIOSGA023489, BGIOSGA001280, BGIOSGA012241, BGIOSGA030588, BGIOSGA004283, BGIOSGA003069, BGIOSGA037389, BGIOSGA007317, BGIOSGA013744, BGIOSGA035699, BGIOSGA011568, BGIOSGA003802, BGIOSGA005433, BGIOSGA019221, BGIOSGA024583,
BGIOSGA017897, BGIOSGA030647, BGIOSGA017488, BGIOSGA027168, BGIOSGA005265, BGIOSGA004882, BGIOSGA032307, BGIOSGA007406, BGIOSGA019179, BGIOSGA018087, BGIOSGA025176, BGIOSGA027783, BGIOSGA001299, BGIOSGA032300, BGIOSGA033448, BGIOSGA012209, BGIOSGA013808, BGIOSGA017924, BGIOSGA007347, BGIOSGA015423, BGIOSGA018635, BGIOSGA034104, BGIOSGA020500, BGIOSGA027702, BGIOSGA022364,
BGIOSGA016605, BGIOSGA007302, BGIOSGA010753, BGIOSGA032427, BGIOSGA026661, BGIOSGA001913, BGIOSGA027939, BGIOSGA035136, BGIOSGA023523, BGIOSGA028125, BGIOSGA026184, BGIOSGA019934, BGIOSGA029093, BGIOSGA001822, BGIOSGA028579, BGIOSGA022182, BGIOSGA009814, BGIOSGA028373, BGIOSGA029344, BGIOSGA028828, BGIOSGA014832, BGIOSGA000033, BGIOSGA027272, BGIOSGA034267, BGIOSGA031176,
BGIOSGA019669, BGIOSGA006917, BGIOSGA020625, BGIOSGA021131, BGIOSGA033816, BGIOSGA024044, BGIOSGA019812, BGIOSGA018955, BGIOSGA038058, BGIOSGA005078, BGIOSGA006572, BGIOSGA030935, BGIOSGA013039, BGIOSGA031309, BGIOSGA032696, BGIOSGA002214, BGIOSGA008136, BGIOSGA017236, BGIOSGA005058, BGIOSGA018031, BGIOSGA024505, BGIOSGA022080, BGIOSGA025421, BGIOSGA036151, BGIOSGA015617,
BGIOSGA024902, BGIOSGA009559, BGIOSGA019793, BGIOSGA008825, BGIOSGA031087, BGIOSGA029016, BGIOSGA019416, BGIOSGA037420, BGIOSGA029936, BGIOSGA028440, BGIOSGA022328, BGIOSGA032354, BGIOSGA027668, BGIOSGA031407, BGIOSGA005115, BGIOSGA017615, BGIOSGA034072, BGIOSGA007093, BGIOSGA035814, BGIOSGA035335, BGIOSGA012407, BGIOSGA036890, BGIOSGA011630, BGIOSGA007620, BGIOSGA007169,
BGIOSGA026673, BGIOSGA021276, BGIOSGA015611, BGIOSGA026755, BGIOSGA025284, BGIOSGA037998, BGIOSGA011371, BGIOSGA004663, BGIOSGA003334, BGIOSGA020544, BGIOSGA007450, BGIOSGA012053, BGIOSGA024057, BGIOSGA026347, BGIOSGA018049, BGIOSGA026697, BGIOSGA014341, BGIOSGA023086, BGIOSGA015446, BGIOSGA027388, BGIOSGA007309, BGIOSGA035772, BGIOSGA013444, BGIOSGA000950, BGIOSGA024381,
BGIOSGA034085, BGIOSGA014725, BGIOSGA008864, BGIOSGA013411, BGIOSGA023371, BGIOSGA029537, BGIOSGA019094, BGIOSGA007418, BGIOSGA034662, BGIOSGA006622, BGIOSGA027920, BGIOSGA034191, BGIOSGA022473, BGIOSGA004520, BGIOSGA014588, BGIOSGA019610, BGIOSGA037678, BGIOSGA013009, BGIOSGA040517, BGIOSGA017971, BGIOSGA035208, BGIOSGA018795, BGIOSGA011792, BGIOSGA020283, BGIOSGA002508,
BGIOSGA029607, BGIOSGA020783, BGIOSGA019989, BGIOSGA029004, BGIOSGA009586, BGIOSGA022709, BGIOSGA008451, BGIOSGA034534, BGIOSGA037751, BGIOSGA008331, BGIOSGA029875, BGIOSGA035316, BGIOSGA017850, BGIOSGA018565, BGIOSGA027867, BGIOSGA037191, BGIOSGA030441, BGIOSGA012844, BGIOSGA000438, BGIOSGA031956, BGIOSGA017889, BGIOSGA031074, BGIOSGA035561, BGIOSGA037246, BGIOSGA015467,
BGIOSGA008725, BGIOSGA017890, BGIOSGA030063, BGIOSGA004269, BGIOSGA006772, BGIOSGA006670, BGIOSGA011191, BGIOSGA008215, BGIOSGA006497, BGIOSGA028743, BGIOSGA005268, BGIOSGA022632, BGIOSGA037208, BGIOSGA029871, BGIOSGA035434, BGIOSGA033609, BGIOSGA018642, BGIOSGA018076, BGIOSGA004779, BGIOSGA035927, BGIOSGA009532, BGIOSGA023253, BGIOSGA033437, BGIOSGA003116, BGIOSGA036475,
BGIOSGA005062, BGIOSGA031892, BGIOSGA009102, BGIOSGA036999, BGIOSGA015818, BGIOSGA033847, BGIOSGA018075, BGIOSGA032521, BGIOSGA027736, BGIOSGA006279, BGIOSGA002119, BGIOSGA017918, BGIOSGA035253, BGIOSGA034837, BGIOSGA024714, BGIOSGA010951, BGIOSGA011693, BGIOSGA025039, BGIOSGA007487, BGIOSGA011335, BGIOSGA009779, BGIOSGA013584, BGIOSGA018952, BGIOSGA034917, BGIOSGA029398,
BGIOSGA027625, BGIOSGA017607, BGIOSGA006200, BGIOSGA020096, BGIOSGA033355, BGIOSGA034608, BGIOSGA030434, BGIOSGA003629, BGIOSGA009051, BGIOSGA009026, BGIOSGA010647, BGIOSGA007252, BGIOSGA010512, BGIOSGA004944, BGIOSGA024309, BGIOSGA012583, BGIOSGA014470, BGIOSGA014759, BGIOSGA000333, BGIOSGA026691, BGIOSGA026203, BGIOSGA027700, BGIOSGA022658, BGIOSGA031745, BGIOSGA000167,
BGIOSGA006149, BGIOSGA028374, BGIOSGA003900, BGIOSGA035284, BGIOSGA016282, BGIOSGA019487, BGIOSGA027038, BGIOSGA009959, BGIOSGA000246, BGIOSGA024513, BGIOSGA031227, BGIOSGA026589, BGIOSGA033644, BGIOSGA009784, BGIOSGA033134, BGIOSGA014445, BGIOSGA015921, BGIOSGA016339, BGIOSGA008472, BGIOSGA020099, BGIOSGA010436, BGIOSGA017717, BGIOSGA016355, BGIOSGA036837, BGIOSGA020847,
BGIOSGA004081, BGIOSGA012600, BGIOSGA015174, BGIOSGA029209, BGIOSGA024241, BGIOSGA020743, BGIOSGA006451, BGIOSGA020779, BGIOSGA005384, BGIOSGA012260, BGIOSGA010740, BGIOSGA019335, BGIOSGA021992, BGIOSGA013951, BGIOSGA024849, BGIOSGA018576, BGIOSGA023069, BGIOSGA012493, BGIOSGA033480, BGIOSGA019071, BGIOSGA019233, BGIOSGA034180, BGIOSGA024072, BGIOSGA035427, BGIOSGA013291,
BGIOSGA022671, BGIOSGA028505, BGIOSGA037444, BGIOSGA009092, BGIOSGA027248, BGIOSGA018225, BGIOSGA027285, BGIOSGA021546, BGIOSGA030283, BGIOSGA002399, BGIOSGA018495, BGIOSGA003077, BGIOSGA025382, BGIOSGA015199, BGIOSGA020290, BGIOSGA012009, BGIOSGA032594, BGIOSGA028052, BGIOSGA015570, BGIOSGA012480, BGIOSGA004084, BGIOSGA018556, BGIOSGA021029, BGIOSGA006516, BGIOSGA014560,
BGIOSGA026108, BGIOSGA009587, BGIOSGA015193, BGIOSGA006382, BGIOSGA035852, BGIOSGA004518, BGIOSGA026653, BGIOSGA024703, BGIOSGA021988, BGIOSGA036906, BGIOSGA001394, BGIOSGA011303, BGIOSGA035738, BGIOSGA016010, BGIOSGA018332, BGIOSGA002479, BGIOSGA028576, BGIOSGA025493, BGIOSGA015488, BGIOSGA018416, BGIOSGA023710, BGIOSGA011702, BGIOSGA008691, BGIOSGA025229, BGIOSGA034401,
BGIOSGA018525, BGIOSGA026158, BGIOSGA024996, BGIOSGA020129, BGIOSGA021771, BGIOSGA016866, BGIOSGA023766, BGIOSGA027901, BGIOSGA012381, BGIOSGA005524, BGIOSGA003240, BGIOSGA036983, BGIOSGA027562, BGIOSGA018270, BGIOSGA020145, BGIOSGA002191, BGIOSGA004133, BGIOSGA001814, BGIOSGA020342, BGIOSGA014957, BGIOSGA020784, BGIOSGA034376, BGIOSGA033872, BGIOSGA018008, BGIOSGA000272,
BGIOSGA016129, BGIOSGA023449, BGIOSGA020009, BGIOSGA006587, BGIOSGA004450, BGIOSGA021571, BGIOSGA023290, BGIOSGA008208, BGIOSGA003959, BGIOSGA036582, BGIOSGA033402, BGIOSGA001877, BGIOSGA036051, BGIOSGA006687, BGIOSGA024710, BGIOSGA008028, BGIOSGA032945, BGIOSGA018368, BGIOSGA038030, BGIOSGA020715, BGIOSGA012946, BGIOSGA034476, BGIOSGA035304, BGIOSGA026045, BGIOSGA025951,
BGIOSGA012651, BGIOSGA040715, BGIOSGA009242, BGIOSGA035853, BGIOSGA030831, BGIOSGA033828, BGIOSGA015716, BGIOSGA035859, BGIOSGA000018, BGIOSGA022260, BGIOSGA006753, BGIOSGA021539, BGIOSGA035072, BGIOSGA010885, BGIOSGA018926, BGIOSGA005027, BGIOSGA030631, BGIOSGA007516, BGIOSGA017010, BGIOSGA013843, BGIOSGA028421, BGIOSGA003714, BGIOSGA007532, BGIOSGA036172, BGIOSGA001518,
BGIOSGA004561, BGIOSGA012099, BGIOSGA013578, BGIOSGA002598, BGIOSGA028577, BGIOSGA012956, BGIOSGA013142, BGIOSGA010457, BGIOSGA028157, BGIOSGA000228, BGIOSGA029028, BGIOSGA012910, BGIOSGA030632, BGIOSGA036666, BGIOSGA007237, BGIOSGA015009, BGIOSGA025878, BGIOSGA026730, BGIOSGA032638, BGIOSGA022357, BGIOSGA013215, BGIOSGA017545, BGIOSGA011008, BGIOSGA035879, BGIOSGA006239,
BGIOSGA021663, BGIOSGA035395, BGIOSGA028008, BGIOSGA018003, BGIOSGA024435, BGIOSGA012855, BGIOSGA010926, BGIOSGA033871, BGIOSGA027699, BGIOSGA018454, BGIOSGA006007, BGIOSGA007283, BGIOSGA024756, BGIOSGA000705, BGIOSGA016528, BGIOSGA010149, BGIOSGA002292, BGIOSGA023599, BGIOSGA013700, BGIOSGA018710, BGIOSGA012448, BGIOSGA024171, BGIOSGA001829, BGIOSGA020094, BGIOSGA010726,
BGIOSGA020824, BGIOSGA018712, BGIOSGA034360, BGIOSGA006634, BGIOSGA021559, BGIOSGA008473, BGIOSGA019832, BGIOSGA022657, BGIOSGA031766, BGIOSGA015659, BGIOSGA033187, BGIOSGA034217, BGIOSGA020024, BGIOSGA032303, BGIOSGA013666, BGIOSGA011321, BGIOSGA028092, BGIOSGA003384, BGIOSGA014277, BGIOSGA035407, BGIOSGA030243, BGIOSGA022617, BGIOSGA012020, BGIOSGA005459, BGIOSGA030017,
BGIOSGA022827, BGIOSGA000293, BGIOSGA028550, BGIOSGA011080, BGIOSGA004408, BGIOSGA013852, BGIOSGA021659, BGIOSGA002793, BGIOSGA002197, BGIOSGA020863, BGIOSGA032670, BGIOSGA037495, BGIOSGA004513, BGIOSGA038070, BGIOSGA034777, BGIOSGA012145, BGIOSGA010349, BGIOSGA003946, BGIOSGA037865, BGIOSGA037294, BGIOSGA025676, BGIOSGA032987, BGIOSGA020502, BGIOSGA010194, BGIOSGA005955,
BGIOSGA000420, BGIOSGA016616, BGIOSGA035196, BGIOSGA005810, BGIOSGA026993, BGIOSGA037340, BGIOSGA020117, BGIOSGA024802, BGIOSGA015498, BGIOSGA028236, BGIOSGA025445, BGIOSGA000243, BGIOSGA033265, BGIOSGA030969, BGIOSGA012457, BGIOSGA008133, BGIOSGA027651, BGIOSGA037680, BGIOSGA019754, BGIOSGA022341, BGIOSGA020406, BGIOSGA019906, BGIOSGA011947, BGIOSGA012868, BGIOSGA001762,
BGIOSGA004903, BGIOSGA020114, BGIOSGA011183, BGIOSGA037672, BGIOSGA000242, BGIOSGA019604, BGIOSGA023192, BGIOSGA017232, BGIOSGA020788, BGIOSGA023583, BGIOSGA002672, BGIOSGA010305, BGIOSGA027969, BGIOSGA032096, BGIOSGA002005, BGIOSGA004478, BGIOSGA004934, BGIOSGA018614, BGIOSGA023975, BGIOSGA011419, BGIOSGA004192, BGIOSGA011603, BGIOSGA036955, BGIOSGA019815, BGIOSGA012788,
BGIOSGA023966, BGIOSGA005343, BGIOSGA017773, BGIOSGA021040, BGIOSGA027529, BGIOSGA025941, BGIOSGA016350, BGIOSGA027200, BGIOSGA032465, BGIOSGA005391, BGIOSGA023685, BGIOSGA031569, BGIOSGA027735, BGIOSGA025590, BGIOSGA024034, BGIOSGA031606, BGIOSGA023605, BGIOSGA020089, BGIOSGA033256, BGIOSGA017750, BGIOSGA001916, BGIOSGA025900, BGIOSGA033189, BGIOSGA016336, BGIOSGA017595,
BGIOSGA030790, BGIOSGA022969, BGIOSGA003742, BGIOSGA021926, BGIOSGA023190, BGIOSGA006404, BGIOSGA018929, BGIOSGA002358, BGIOSGA023343, BGIOSGA019082, BGIOSGA028035, BGIOSGA004501, BGIOSGA005319, BGIOSGA025326, BGIOSGA034690, BGIOSGA014339, BGIOSGA011022, BGIOSGA035863, BGIOSGA037924, BGIOSGA028423, BGIOSGA019239, BGIOSGA017080, BGIOSGA009105, BGIOSGA021549, BGIOSGA007261,
BGIOSGA037190, BGIOSGA007767, BGIOSGA017779, BGIOSGA007700, BGIOSGA030621, BGIOSGA003394, BGIOSGA037614, BGIOSGA027988, BGIOSGA001612, BGIOSGA018250, BGIOSGA027517, BGIOSGA023267, BGIOSGA035647, BGIOSGA026548, BGIOSGA040560, BGIOSGA015947, BGIOSGA005145, BGIOSGA012927, BGIOSGA032606, BGIOSGA006184, BGIOSGA004978, BGIOSGA009338, BGIOSGA027678, BGIOSGA018036, BGIOSGA035681,
BGIOSGA018213, BGIOSGA020819, BGIOSGA032131, BGIOSGA009833, BGIOSGA040500, BGIOSGA033860, BGIOSGA025754, BGIOSGA000531, BGIOSGA017365, BGIOSGA014476, BGIOSGA016631, BGIOSGA000075, BGIOSGA035918, BGIOSGA022026, BGIOSGA024781, BGIOSGA021314, BGIOSGA003152, BGIOSGA034246, BGIOSGA032002, BGIOSGA030653, BGIOSGA018206, BGIOSGA025465, BGIOSGA006755, BGIOSGA021630, BGIOSGA026042,
BGIOSGA025839, BGIOSGA031935, BGIOSGA032178, BGIOSGA005360, BGIOSGA037597, BGIOSGA038305, BGIOSGA031386, BGIOSGA030809, BGIOSGA010154, BGIOSGA000045, BGIOSGA025440, BGIOSGA015553, BGIOSGA021073, BGIOSGA016319, BGIOSGA011467, BGIOSGA028949, BGIOSGA019965, BGIOSGA013523, BGIOSGA021627, BGIOSGA035356, BGIOSGA029020, BGIOSGA030089, BGIOSGA037335, BGIOSGA037029, BGIOSGA024340,
BGIOSGA012643, BGIOSGA028776, BGIOSGA001789, BGIOSGA008446, BGIOSGA002075, BGIOSGA013526, BGIOSGA008246, BGIOSGA022050, BGIOSGA006708, BGIOSGA000188, BGIOSGA035371, BGIOSGA038384, BGIOSGA025470, BGIOSGA020782, BGIOSGA012781, BGIOSGA014849, BGIOSGA014176, BGIOSGA007492, BGIOSGA006801, BGIOSGA013902, BGIOSGA027516, BGIOSGA036308, BGIOSGA006102, BGIOSGA036433, BGIOSGA014016,
BGIOSGA024668, BGIOSGA037616, BGIOSGA037504, BGIOSGA027875, BGIOSGA036569, BGIOSGA001220, BGIOSGA010110, BGIOSGA016314, BGIOSGA001448, BGIOSGA028106, BGIOSGA020372, BGIOSGA007373, BGIOSGA029795, BGIOSGA010915, BGIOSGA024412, BGIOSGA031488, BGIOSGA027991, BGIOSGA011519, BGIOSGA017866, BGIOSGA001474, BGIOSGA019114, BGIOSGA001546, BGIOSGA019328, BGIOSGA010989, BGIOSGA023201,
BGIOSGA040640, BGIOSGA001043, BGIOSGA019038, BGIOSGA031461, BGIOSGA005913, BGIOSGA024981, BGIOSGA033759, BGIOSGA028049, BGIOSGA023877, BGIOSGA036140, BGIOSGA037819, BGIOSGA010507, BGIOSGA038133, BGIOSGA022235, BGIOSGA012737, BGIOSGA004161, BGIOSGA024742, BGIOSGA025961, BGIOSGA021405, BGIOSGA033573, BGIOSGA023032, BGIOSGA003986, BGIOSGA034410, BGIOSGA003117, BGIOSGA031891,
BGIOSGA009529, BGIOSGA025993, BGIOSGA010187, BGIOSGA001734, BGIOSGA018789, BGIOSGA014900, BGIOSGA006855, BGIOSGA025301, BGIOSGA020428, BGIOSGA027223, BGIOSGA010317, BGIOSGA028130, BGIOSGA015860, BGIOSGA017030, BGIOSGA014564, BGIOSGA011120, BGIOSGA018059, BGIOSGA036246, BGIOSGA031289, BGIOSGA016270, BGIOSGA033745, BGIOSGA006065, BGIOSGA012821, BGIOSGA006848, BGIOSGA035902,
BGIOSGA031934, BGIOSGA023399, BGIOSGA031662, BGIOSGA025559, BGIOSGA001099, BGIOSGA011751, BGIOSGA027239, BGIOSGA025909, BGIOSGA026606, BGIOSGA009918, BGIOSGA034065, BGIOSGA023398, BGIOSGA031657, BGIOSGA015524, BGIOSGA022262, BGIOSGA011312, BGIOSGA033630, BGIOSGA021138, BGIOSGA035419, BGIOSGA020931, BGIOSGA003166, BGIOSGA030893, BGIOSGA017456, BGIOSGA026625, BGIOSGA008364,
BGIOSGA012483, BGIOSGA001272, BGIOSGA024276, BGIOSGA036572, BGIOSGA010120, BGIOSGA015084, BGIOSGA011582, BGIOSGA034873, BGIOSGA001055, BGIOSGA003244, BGIOSGA006265, BGIOSGA015463, BGIOSGA024108, BGIOSGA012356, BGIOSGA025164, BGIOSGA032241, BGIOSGA002802, BGIOSGA025904, BGIOSGA000385, BGIOSGA021895, BGIOSGA025899, BGIOSGA008184, BGIOSGA031244, BGIOSGA004028, BGIOSGA000052,
BGIOSGA028889, BGIOSGA019049, BGIOSGA022157, BGIOSGA018519, BGIOSGA001511, BGIOSGA009103, BGIOSGA037505, BGIOSGA025856, BGIOSGA012482, BGIOSGA033053, BGIOSGA004392, BGIOSGA002194, BGIOSGA005845, BGIOSGA003727, BGIOSGA017489, BGIOSGA015450, BGIOSGA024669, BGIOSGA029115, BGIOSGA006193, BGIOSGA002717, BGIOSGA027838, BGIOSGA016384, BGIOSGA018947, BGIOSGA034877, BGIOSGA024185
